Grin2b
Organism: Rattus norvegicus (translated from human by orthology)
Evidence: text mining, prediction, high-throughput screens or automatic expansion of pathway diagrams; not curated as such by hand
Identifier: Q00960
Protein name: Glutamate receptor ionotropic, NMDA 2B

Text-mined or predicted regulation:
- Phosphorylation at Ser1166 by Prkacb [KEA; PMID 17570479]
- Phosphorylation at Ser1303 by Grm5 [REACH; PMID 24032403, 26256252]; Calm2 [REACH, Sparser; PMID 21616075, 22343826]; Calm2-ps2 [REACH, Sparser; PMID 21616075, 22343826]; A0A8I6B409 [REACH, Sparser; PMID 21616075, 22343826]; Calm1 [REACH, Sparser; PMID 21616075, 22343826]; Src [REACH; PMID 29422059]; Prkcd [REACH; PMID 29422059]; A0A8I6A803 [REACH; PMID 30916039]; Camk2g [Sparser; PMID 28211672]; Actn1 [Sparser; PMID 22427672]; Rps6ka3 [KEA; PMID 17570479]
- Phosphorylation at Tyr1472 by Bdnf [REACH, RLIMS-P, Sparser; PMID 15788764, 17045972, 24611998, 26252487, 29042318]; A6IMH0 [REACH; PMID 22781170, 25100942, 26229100, 28273943]; Grm5 [REACH; PMID 26303340, 29205377]; A0A8I6A5V4 [REACH, Sparser; PMID 27240522, 28851400]; Csnk2a1 [Sparser; PMID 29423241]; Cdk5 [Sparser; PMID 29423241]; A0A8I6A803 [REACH; PMID 30916039]; Ntrk2 [REACH; PMID 30547417]; Il1r1 [REACH; PMID 27240522]; Egf [REACH, Sparser; PMID 26204818]; A6IYN0 [REACH; PMID 30846840]; Tbca [REACH; PMID 30846840]; F1M825 [REACH; PMID 30846840]; Nr4a2 [REACH; PMID 25100942]; A6IJT5 [Sparser; PMID 25100942]; A0A8I6AIQ4 [Sparser; PMID 12950452]; A0A8I5ZYG5 [Sparser; PMID 26589795]; Nedd9 [Sparser; PMID 32560122]